A KEGG organism pathway
Organism: Phocoena sinus (vaquita) (Eukaryotes > Animals > Mammals > Artiodactyla)
Derived from the reference map by orthology, which does not show that the pathway is active here.

Interactions and regulation (reference wiring, genes placed by orthology):
- RAPGEF4/RAPGEF3 activates the complex of RAP1A group (RAP1A, RAP1B, 116753261 [RAP1B], 116757757 [RAP1B]) + RASSF5.
- The complex of RAP1A group + RASSF5 activates the complex of ITGB1 + ITGA4, the complex of ITGAL + ITGB2 and the complex of ITGAM + ITGB2.
- The complex of ITGAL + ITGB2 activates VAV2/VAV3/VAV1.
- The complex of ITGAL + ITGB2 acts indirectly on PTK2B.
- VAV2/VAV3/VAV1 activates RHOA.
- RHOA activates ROCK1/ROCK2.
- ROCK1/ROCK2 activates MYL2 group (MYL2, MYL5, MYL7, MYL9, MYL10, MYL11, 116738987 [MYL12], 116765169 [MYL12]).
- PTK2B acts indirectly on VAV2/VAV3/VAV1.
- VAV2/VAV3/VAV1 activates RAC2, CDC42 and RAC1/116761737 [RAC1].
- JAM3 binds the complex of ITGB2 + ITGAM.
- F11R binds the complex of ITGB2 + ITGAL.
- VCAM1/116742225 [VCAM1] binds the complex of ITGB1 + ITGA4 and MSN/EZR.
- VCAM1/116742225 [VCAM1] acts indirectly on PIK3CB group (PIK3CB, PIK3CA, PIK3CD, PIK3R1, PIK3R2, 116742613 [PIK3R1_2_3]).
- MSN/EZR acts indirectly on ACTB/ACTG1.
- PIK3CB group acts indirectly on RAC1/116761737 [RAC1].
- RAC1/116761737 [RAC1] activates the complex of CYBB + 116743947 [CYBA] + NCF2 + NCF1 + NCF4.
- MSN/EZR binds ICAM1.
- ICAM1 binds the complex of ITGAL + ITGB2.
- ICAM1 activates PLCG1/PLCG2.
- ICAM1 acts indirectly on RHOA.
- RHOA acts indirectly on PTK2, PXN and BCAR1.
- ROCK1/ROCK2 activates MYL2 group by phosphorylation.
- MYL2 group activates ACTB/ACTG1.
- ACTB/ACTG1 binds CTNNA1 group (CTNNA1, CTNNA2, CTNNA3, 116754301 [CTNNA]).
- CTNNA1 group binds CTNNB1.
- THY1 binds the complex of ITGAM + ITGB2.
- THY1 inhibits ARHGAP35/ARHGAP5.
- ARHGAP35/ARHGAP5 inhibits RHOA.
- CXCL12 binds CXCR4.
- CXCR4 binds GNAI2/GNAI3/GNAI1.
- CXCR4 acts indirectly on PTK2B.
- GNAI2/GNAI3/GNAI1 activates PIK3CB group.
- PIK3CB group activates ITK/TXK.
- ITK/TXK activates VAV2/VAV3/VAV1.
- JAM2 binds the complex of ITGB1 + ITGA4.
- CD99L2/CD99 binds CD99L2/CD99.
- PECAM1 binds CTNNB1.
- PECAM1 dissociates from PECAM1.
- PRKCA/PRKCB/PRKCG acts indirectly on PTK2, PXN and BCAR1.
- RAP1A group inhibits RHOA and SIPA1.
- RAP1A group binds AFDN.
- CLDN12 group (CLDN12, CLDN8, CLDN11, CLDN14, CLDN18, CLDN1, CLDN16, CLDN17, CLDN23, CLDN2, CLDN6, CLDN15, CLDN3, CLDN9, CLDN7, CLDN19, CLDN20, CLDN25, CLDN4, CLDN5, CLDN10, OCLN, ESAM, 116746852 [CLDN]) binds CLDN12 group.
- CDH5 binds CTNND1 and CTNNB1.
- CDH5 dissociates from CDH5.

Genes:
- JAM3 (116757910): junctional adhesion molecule C isoform X1 [K06785]
- ITGAM (116740168): LOW QUALITY PROTEIN: integrin alpha-M [K06461]
- ITGB2 (116753324): LOW QUALITY PROTEIN: integrin beta-2 [K06464]
- JAM2 (116752557): junctional adhesion molecule B isoform X1 [K06735]
- ITGA4 (116756296): integrin alpha-4 isoform X1 [K06483]
- ITGB1 (116748884): integrin beta-1 isoform X1 [K05719]
- PECAM1 (116745355): platelet endothelial cell adhesion molecule isoform X1 [K06471]
- CD99L2 (116747289): CD99 antigen-like protein 2 isoform X1 [K06520]
- CD99 (116747298): CD99 antigen isoform X1 [K06520]
- ITGAL (116739681): integrin alpha-L isoform X1 [K05718]
- F11R (116755573): junctional adhesion molecule A isoform X1 [K06089]
- CDH5 (116744666): cadherin-5 [K06533]
- CLDN12 (116759072): claudin-12 [K06087]
- CLDN8 (116753077): claudin-8 [K06087]
- CLDN11 (116753104): claudin-11 [K06087]
- CLDN14 (116753204): claudin-14 isoform X1 [K06087]
- CLDN18 (116753284): claudin-18 isoform X1 [K06087]
- CLDN1 (116753378): claudin-1 [K06087]
- CLDN16 (116753432): LOW QUALITY PROTEIN: claudin-16 [K06087]
- CLDN17 (116753560): claudin-17 [K06087]
- CLDN23 (116746772): claudin-23 [K06087]
- 116746852: putative claudin-24 [K06087]
- CLDN2 (116746954): claudin-2 [K06087]
- CLDN6 (116739589): claudin-6 [K06087]
- CLDN15 (116739870): LOW QUALITY PROTEIN: claudin-15 [K06087]
- CLDN3 (116740238): claudin-3 [K06087]
- CLDN9 (116740371): claudin-9 [K06087]
- CLDN7 (116744939): claudin-7 [K06087]
- CLDN19 (116749975): claudin-19 [K06087]
- CLDN20 (116763475): claudin-20 [K06087]
- CLDN25 (116757486): LOW QUALITY PROTEIN: putative claudin-25 [K06087]
- CLDN4 (116741001): claudin-4 [K06087]
- CLDN5 (116764914): claudin-5 [K06087]
- CLDN10 (116743044): LOW QUALITY PROTEIN: claudin-10 [K06087]
- OCLN (116752080): occludin isoform X1 [K06088]
- ESAM (116758447): endothelial cell-selective adhesion molecule [K06787]
- VCAM1 (116744736): vascular cell adhesion protein 1 [K06527]
- 116742225: vascular cell adhesion molecule 1 [K06527]
- EZR (116763197): ezrin isoform X1 [K08007]
- MSN (116747292): moesin isoform X1 [K05763]
- ACTB (116739532): actin, cytoplasmic 1 isoform X1 [K05692]
- ACTG1 (116745324): actin, cytoplasmic 2 [K05692]
- PIK3CB (116752953): phosphatidylinositol 4,5-bisphosphate 3-kinase catalytic subunit beta isoform isoform X1 [K00922; EC 2.7.1.153]
- PIK3CA (116752990): phosphatidylinositol 4,5-bisphosphate 3-kinase catalytic subunit alpha isoform [K00922; EC 2.7.1.153]
- PIK3CD (116751286): phosphatidylinositol 4,5-bisphosphate 3-kinase catalytic subunit delta isoform isoform X1 [K00922; EC 2.7.1.153]
- PIK3R1 (116750604): phosphatidylinositol 3-kinase regulatory subunit alpha isoform X1 [K02649]
- 116742613: phosphoinositide-3-kinase regulatory subunit alpha/beta/delta [K02649]
- PIK3R2 (116751944): phosphatidylinositol 3-kinase regulatory subunit beta [K02649]
- 116761737: LOW QUALITY PROTEIN: ras-related C3 botulinum toxin substrate 1-like [K04392]
- RAC1 (116739565): ras-related C3 botulinum toxin substrate 1 [K04392]
- CYBB (116747281): cytochrome b-245 heavy chain isoform X1 [K21421; EC 1.-.-.-]
- 116743947: cytochrome b-245 light chain [K08009]
- NCF2 (116754070): neutrophil cytosol factor 2 isoform X1 [K08010]
- NCF1 (116739844): neutrophil cytosol factor 1 isoform X1 [K08011]
- NCF4 (116760499): neutrophil cytosol factor 4 [K08012]
- CTNNB1 (116761571): LOW QUALITY PROTEIN: catenin beta-1 [K02105]
- CTNND1 (116758714): catenin delta-1 isoform X1 [K05690]
- 116754301: LOW QUALITY PROTEIN: catenin alpha-1-like [K05691]
- CTNNA1 (116750554): catenin alpha-1 isoform X1 [K05691]
- CTNNA2 (116764695): catenin alpha-2 isoform X1 [K05691]
- CTNNA3 (116741984): catenin alpha-3 [K05691]
- PTPN11 (116765123): tyrosine-protein phosphatase non-receptor type 11 isoform X1 [K07293; EC 3.1.3.48]
- 116744012: tyrosine-protein phosphatase non-receptor type 11-like isoform X1 [K07293; EC 3.1.3.48]
- MMP2 (116743436): 72 kDa type IV collagenase [K01398; EC 3.4.24.24]
- MMP9 (116740660): matrix metalloproteinase-9 [K01403; EC 3.4.24.35]
- MAPK12 (116760605): mitogen-activated protein kinase 12 isoform X1 [K04441; EC 2.7.11.24]
- MAPK11 (116760782): mitogen-activated protein kinase 11 isoform X1 [K04441; EC 2.7.11.24]
- MAPK13 (116762796): mitogen-activated protein kinase 13 isoform X1 [K04441; EC 2.7.11.24]
- MAPK14 (116762798): mitogen-activated protein kinase 14 isoform X1 [K04441; EC 2.7.11.24]
- ICAM1 (116751656): intercellular adhesion molecule 1 [K06490]
- PLCG1 (116740089): 1-phosphatidylinositol 4,5-bisphosphate phosphodiesterase gamma-1 isoform X1 [K01116; EC 3.1.4.11]
- PLCG2 (116744707): LOW QUALITY PROTEIN: 1-phosphatidylinositol 4,5-bisphosphate phosphodiesterase gamma-2 [K05859; EC 3.1.4.11]
- PRKCA (116745476): protein kinase C alpha type [K02677; EC 2.7.11.13]
- PRKCB (116739537): protein kinase C beta type isoform X1 [K19662; EC 2.7.11.13]
- PRKCG (116743766): protein kinase C gamma type [K19663; EC 2.7.11.13]
- PTK2 (116742653): LOW QUALITY PROTEIN: focal adhesion kinase 1 [K05725; EC 2.7.10.2]
- PXN (116765089): paxillin isoform X1 [K05760]
- BCAR1 (116744074): breast cancer anti-estrogen resistance protein 1 isoform X1 [K05726]
- THY1 (116758679): thy-1 membrane glycoprotein [K06514]
- ARHGAP35 (116743624): rho GTPase-activating protein 35 [K05732]
- ARHGAP5 (116749018): rho GTPase-activating protein 5 [K13709]
- RHOA (116762804): transforming protein RhoA isoform X1 [K04513]
- ROCK1 (116765160): rho-associated protein kinase 1 isoform X1 [K04514; EC 2.7.11.39]
- ROCK2 (116764174): rho-associated protein kinase 2 [K17388; EC 2.7.11.39]
- MYL2 (116738885): myosin regulatory light chain 2, ventricular/cardiac muscle isoform [K10351]
- MYL5 (116754542): myosin light chain 5 [K12753]
- MYL7 (116759612): myosin regulatory light chain 2, atrial isoform isoform X1 [K12754]
- MYL9 (116740323): myosin regulatory light polypeptide 9 isoform X1 [K12755]
- MYL10 (116740315): myosin regulatory light chain 10 [K12756]
- 116738987: myosin regulatory light chain 12B [K12757]
- 116765169: myosin regulatory light polypeptide 9 isoform X1 [K12757]
- MYL11 (116740255): myosin regulatory light chain 2, skeletal muscle isoform [K12758]
- AFDN (116763385): LOW QUALITY PROTEIN: afadin [K05702]
- RAP1A (116755898): ras-related protein Rap-1A isoform X1 [K04353]
- 116753261: ras-related protein Rap-1b-like isoform X1 [K07836]
- RAP1B (116760187): ras-related protein Rap-1b isoform X1 [K07836]
- 116757757: LOW QUALITY PROTEIN: ras-related protein Rap-1b-like [K07836]
- SIPA1 (116757937): signal-induced proliferation-associated protein 1 isoform X1 [K08013]
- VASP (116743554): vasodilator-stimulated phosphoprotein isoform X1 [K06274]
- ACTN1 (116748406): alpha-actinin-1 isoform X1 [K05699]
- ACTN4 (116744528): alpha-actinin-4 isoform X1 [K05699]
- VCL (116741465): vinculin isoform X1 [K05700]
- CXCL12 (116741976): stromal cell-derived factor 1 isoform X1 [K10031]
- CXCR4 (116757109): C-X-C chemokine receptor type 4 [K04189]
- GNAI2 (116761812): guanine nucleotide-binding protein G(i) subunit alpha-2 isoform X1 [K04630]
- GNAI3 (116749946): guanine nucleotide-binding protein G(i) subunit alpha [K04630]
- GNAI1 (116759318): guanine nucleotide-binding protein G(i) subunit alpha-1 [K04630]
- RAPGEF3 (116761070): rap guanine nucleotide exchange factor 3 isoform X1 [K08014]
- RAPGEF4 (116757044): LOW QUALITY PROTEIN: rap guanine nucleotide exchange factor 4 [K04351]
- RASSF5 (116749631): ras association domain-containing protein 5 isoform X1 [K08015]
- PTK2B (116755418): protein-tyrosine kinase 2-beta isoform X1 [K05871; EC 2.7.10.2]
- ITK (116751629): tyrosine-protein kinase ITK/TSK isoform X1 [K07363; EC 2.7.10.2]
- TXK (116754244): tyrosine-protein kinase TXK isoform X1 [K08016; EC 2.7.10.2]
- VAV2 (116755111): guanine nucleotide exchange factor VAV2 isoform X1 [K05730]
- VAV3 (116748371): guanine nucleotide exchange factor VAV3 [K05730]
- VAV1 (116751236): proto-oncogene vav isoform X1 [K05730]
- RAC2 (116760236): ras-related C3 botulinum toxin substrate 2 isoform X1 [K07860]
- CDC42 (116752435): cell division control protein 42 homolog [K04393]
- RHOH (116754269): rho-related GTP-binding protein RhoH [K07873]

Compounds on the reference map, across all species:
Hydrogen peroxide; Calcium cation; 3',5'-Cyclic AMP; 1-Phosphatidyl-D-myo-inositol 4,5-bisphosphate

Name of this pathway: Leukocyte transendothelial migration - Phocoena sinus (vaquita)
KEGG pathway psiu04670
Class: Organismal Systems > Immune system

Leukocyte migaration from the blood into tissues is vital for immune surveillance and inflammation. During this diapedesis of leukocytes, the leukocytes bind to endothelial cell adhesion molecules (CAM) and then migrate across the vascular endothelium. A leukocyte adherent to CAMs on the endothelial cells moves forward by leading-edge protrusion and retraction of its tail. In this process, alphaL /beta2 integrin activates through Vav1, RhoA, which subsequently activates the kinase p160ROCK. ROCK activation leads to MLC phosphorylation, resulting in retraction of the actin cytoskeleton. Moreover, Leukocytes activate endothelial cell signals that stimulate endothelial cell retraction during localized dissociation of the endothelial cell junctions. ICAM-1-mediated signals activate an endothelial cell calcium flux and PKC, which are required for ICAM-1 dependent leukocyte migration. VCAM-1 is involved in the opening of the "endothelial passage" through which leukocytes can extravasate. In this regard, VCAM-1 ligation induces NADPH oxidase activation and the production of reactive oxygen species (ROS) in a Rac-mediated manner, with subsequent activation of matrix metallopoteinases and loss of VE-cadherin-mediated adhesion.

Related pathways:
- Cell adhesion molecules; Regulation of actin cytoskeleton
